1,4-dihydroxy-2-naphthoate biosynthesis in Spirosoma endophyticum

Class: Quinol/quinone metabolism. Proteins placed by automatic annotation (unreviewed entries).

Sub-pathway: 1,4-dihydroxy-2-naphthoate from chorismate
Step 2 of 7: 2-succinyl-5-enolpyruvyl-6-hydroxy-3-cyclohexene-1-carboxylic-acid synthase (EC 2.2.1.9). Genes: menD (SAMN05216167_101176, A0A1I1FD32)
  isochorismate + 2-oxoglutarate + H(+) = 5-enolpyruvoyl-6-hydroxy-2-succinyl-cyclohex-3-ene-1-carboxylate + CO2 [RHEA:25593]
Step 6 of 7: 1,4-dihydroxy-2-naphthoyl-CoA synthase (EC 4.1.3.36). Genes: menB (SAMN05216167_108114, A0A1I1W959)
  2-succinylbenzoyl-CoA + H(+) = 1,4-dihydroxy-2-naphthoyl-CoA + H2O [RHEA:26562]
